Organism: Chitinivibrio alkaliphilus ACht1. Proteins placed by automatic annotation (unreviewed entries).

Sub-pathway: L-threonine from L-aspartate
Step 1 of 5: aspartate kinase (EC 2.7.2.4). Genes: CALK_0611 (U7D8X7)
  L-aspartate + ATP = 4-phospho-L-aspartate + ADP [RHEA:23776]
Step 2 of 5: aspartate-semialdehyde dehydrogenase (EC 1.2.1.11). Genes: asd (CALK_1157, U7D7M9)
  L-aspartate 4-semialdehyde + phosphate + NADP(+) = 4-phospho-L-aspartate + NADPH + H(+) [RHEA:24284]
Step 3 of 5: homoserine dehydrogenase (EC 1.1.1.3). Genes: CALK_2012 (U7D6D2)
  L-homoserine + NADP(+) = L-aspartate 4-semialdehyde + NADPH + H(+) [RHEA:15761]

Pathway: L-threonine biosynthesis (amino-acid biosynthesis) in Chitinivibrio alkaliphilus ACht1.
